7,8-dihydroneopterin triphosphate biosynthesis in Candidatus Campylobacter infans

Class: Cofactor biosynthesis. Proteins placed by automatic annotation (unreviewed entries).

Sub-pathway: 7,8-dihydroneopterin triphosphate from GTP
Step 1 of 1: GTP cyclohydrolase I (EC 3.5.4.16). Genes: folE (CINF_0010, A0A7H9CID7)
  GTP + H2O = 7,8-dihydroneopterin 3'-triphosphate + formate + H(+) [RHEA:17473]
